Organism: Lupinus albus
Source: MapMan bin assignment (PLAZA 5.0)

Phospholipid flippase complex (30):
Lalb_Chr01g0013481, Lalb_Chr01g0023821, Lalb_Chr03g0031891, Lalb_Chr03g0032331, Lalb_Chr05g0230131, Lalb_Chr06g0175991, Lalb_Chr07g0195721, Lalb_Chr08g0233471, Lalb_Chr08g0235461, Lalb_Chr09g0326651, Lalb_Chr10g0099581, Lalb_Chr12g0197511, Lalb_Chr13g0302511, Lalb_Chr14g0367081, Lalb_Chr14g0372691, Lalb_Chr14g0372701, Lalb_Chr15g0079341, Lalb_Chr17g0341791, Lalb_Chr18g0048231, Lalb_Chr18g0048251, Lalb_Chr19g0132501, Lalb_Chr19g0132511, Lalb_Chr19g0133171, Lalb_Chr20g0108431, Lalb_Chr22g0351911,
Lalb_Chr24g0396011, Lalb_Chr24g0396501, Lalb_Chr24g0399971, Lalb_Chr25g0281021, Lalb_Chr25g0284371

MapMan bin: Solute transport > primary active transport > P-type ATPase superfamily > P4 family
Identifier: 24.1.2.4
Parent bin: Solute transport > primary active transport > P-type ATPase superfamily
Child terms with annotated genes: Solute transport > primary active transport > P-type ATPase superfamily > P4 family > phospholipid flippase complex (30)
